# Phytohormone action > strigolactone

Organism: Selaginella moellendorffii
Source: MapMan bin assignment (PLAZA 5.0)

Phytohormone action > strigolactone > biosynthesis (4):
SMO165G0127 SMO147G0156 SMO137G0369 SMO145G0294

Phytohormone action > strigolactone > perception and signal transduction (2):
- SMO119G0442
- SMO118G0454

Identifier: 11.9
Parent bin: Phytohormone action
Child terms with annotated genes: Phytohormone action > strigolactone > biosynthesis (4); Phytohormone action > strigolactone > perception and signal transduction (2)
